A KEGG organism pathway
Organism: Roseomonas marmotae (Prokaryotes > Bacteria > Alphaproteobacteria > Roseomonas)
Derived from the reference map by orthology, which does not show that the pathway is active here.
Only part of this genome's gene assignments is listed here.

Reactions
* Squalene <=> Diploptene (R07322, EC 5.4.99.17). Catalysed by squalene-hopene/tetraprenyl-beta-curcumene cyclase: shc (IAI58_18595).
* Squalene => Diplopterol. Squalene + H2O <=> Diplopterol (R07323, EC 4.2.1.129). Catalysed by squalene-hopene/tetraprenyl-beta-curcumene cyclase: shc.

The pathway described above: Sesquiterpenoid and triterpenoid biosynthesis - Roseomonas marmotae
KEGG pathway rmt00909
Class: Metabolism > Metabolism of terpenoids and polyketides
